Glycine biosynthesis in Heyndrickxia sporothermodurans

Class: Amino-acid biosynthesis. Proteins placed by automatic annotation (unreviewed entries).

Sub-pathway: glycine from L-serine
Step 1 of 1: glycine hydroxymethyltransferase (EC 2.1.2.1). Genes: glyA (B4102_1967, A0A150L5P4)
  (6R)-5,10-methylene-5,6,7,8-tetrahydrofolate + glycine + H2O = (6S)-5,6,7,8-tetrahydrofolate + L-serine [RHEA:15481]
